Purine metabolism - Arthrobacter zhangbolii
KEGG pathway azh00230
Organism: Arthrobacter zhangbolii (Prokaryotes > Bacteria > Actinomycetota > Arthrobacter)
Projected from a reference pathway through KEGG orthologs, so not all of it need apply to this organism.
Only part of this genome's gene assignments is listed here.
Class: Metabolism > Nucleotide metabolism

De novo purine biosynthesis, PRPP + glutamine => IMP (module M00048, complete in this genome)
(1) 5-Phospho-alpha-D-ribose 1-diphosphate + L-Glutamine => 5-Phosphoribosylamine. 5-Phosphoribosylamine + Diphosphate + L-Glutamate <=> L-Glutamine + 5-Phospho-alpha-D-ribose 1-diphosphate + H2O (R01072, EC 2.4.2.14). Catalysed by amidophosphoribosyltransferase: purF (MUK71_13945).
(2) 5-Phosphoribosylamine => 5'-Phosphoribosylglycinamide. ATP + 5-Phosphoribosylamine + Glycine <=> ADP + Orthophosphate + 5'-Phosphoribosylglycinamide (R04144, EC 6.3.4.13). Catalysed by phosphoribosylamine---glycine ligase: purD (MUK71_13925).
(3) 5'-Phosphoribosylglycinamide => 5'-Phosphoribosyl-N-formylglycinamide. 10-Formyltetrahydrofolate + 5'-Phosphoribosylglycinamide <=> Tetrahydrofolate + 5'-Phosphoribosyl-N-formylglycinamide (R04325, EC 2.1.2.2). Catalysed by phosphoribosylglycinamide formyltransferase 1: purN (MUK71_04485).
(4) 5'-Phosphoribosyl-N-formylglycinamide => 2-(Formamido)-N1-(5'-phosphoribosyl)acetamidine. ATP + 5'-Phosphoribosyl-N-formylglycinamide + L-Glutamine + H2O <=> ADP + Orthophosphate + 2-(Formamido)-N1-(5'-phosphoribosyl)acetamidine + L-Glutamate (R04463, EC 6.3.5.3). Catalysed by phosphoribosylformylglycinamidine synthase subunit PurS: purS (MUK71_01010); phosphoribosylformylglycinamidine synthase subunit PurQ / glutaminase: purQ (MUK71_01005); phosphoribosylformylglycinamidine synthase subunit PurL: purL (MUK71_01000).
(5) 2-(Formamido)-N1-(5'-phosphoribosyl)acetamidine => Aminoimidazole ribotide. ATP + 2-(Formamido)-N1-(5'-phosphoribosyl)acetamidine <=> ADP + Orthophosphate + Aminoimidazole ribotide (R04208, EC 6.3.3.1). Catalysed by phosphoribosylformylglycinamidine cyclo-ligase: purM (MUK71_13950).
(6) Aminoimidazole ribotide => 5-Carboxyamino-1-(5-phospho-D-ribosyl)imidazole. Reaction R07404.
(7) 5-Carboxyamino-1-(5-phospho-D-ribosyl)imidazole <=> 1-(5-Phospho-D-ribosyl)-5-amino-4-imidazolecarboxylate (R07405, EC 5.4.99.18). Catalysed by 5-(carboxyamino)imidazole ribonucleotide mutase: purE (MUK71_04915).
(8) 1-(5-Phospho-D-ribosyl)-5-amino-4-imidazolecarboxylate <=> 1-(5'-Phosphoribosyl)-5-amino-4-(N-succinocarboxamide)-imidazole. Reaction R04591.
(9) 1-(5'-Phosphoribosyl)-5-amino-4-(N-succinocarboxamide)-imidazole <=> 1-(5'-Phosphoribosyl)-5-amino-4-imidazolecarboxamide. 1-(5'-Phosphoribosyl)-5-amino-4-(N-succinocarboxamide)-imidazole <=> Fumarate + 1-(5'-Phosphoribosyl)-5-amino-4-imidazolecarboxamide (R04559, EC 4.3.2.2). Catalysed by adenylosuccinate lyase: purB (MUK71_15575).
(10) 1-(5'-Phosphoribosyl)-5-amino-4-imidazolecarboxamide => 1-(5'-Phosphoribosyl)-5-formamido-4-imidazolecarboxamide. 10-Formyltetrahydrofolate + 1-(5'-Phosphoribosyl)-5-amino-4-imidazolecarboxamide <=> Tetrahydrofolate + 1-(5'-Phosphoribosyl)-5-formamido-4-imidazolecarboxamide (R04560, EC 2.1.2.3). Catalysed by phosphoribosylaminoimidazolecarboxamide formyltransferase / IMP cyclohydrolase: purH (MUK71_04500).
(11) 1-(5'-Phosphoribosyl)-5-formamido-4-imidazolecarboxamide <=> IMP. IMP + H2O <=> 1-(5'-Phosphoribosyl)-5-formamido-4-imidazolecarboxamide (R01127, EC 3.5.4.10). Catalysed by phosphoribosylaminoimidazolecarboxamide formyltransferase / IMP cyclohydrolase: purH.

Adenine ribonucleotide biosynthesis, IMP => ADP,ATP (module M00049, complete in this genome)
(1) IMP => N6-(1,2-Dicarboxyethyl)-AMP. GTP + IMP + L-Aspartate <=> GDP + Orthophosphate + N6-(1,2-Dicarboxyethyl)-AMP (R01135, EC 6.3.4.4). Catalysed by adenylosuccinate synthase: MUK71_00890.
(2) N6-(1,2-Dicarboxyethyl)-AMP => AMP. N6-(1,2-Dicarboxyethyl)-AMP <=> Fumarate + AMP (R01083, EC 4.3.2.2). Catalysed by adenylosuccinate lyase: purB.
(3) AMP <=> ADP. ATP + AMP <=> 2 ADP (R00127, EC 2.7.4.3). Catalysed by adenylate kinase: MUK71_12620.
(4) ADP <=> ATP. ATP + NDP <=> ADP + Nucleoside triphosphate (R00331, EC 2.7.4.6). Catalysed by nucleoside-diphosphate kinase: ndk (MUK71_09960).

Deoxyribonucleotide biosynthesis, ADP/GDP/CDP/UDP => dATP/dGTP/dCTP/dUTP (module M00053, complete in this genome)
(1) ADP => dADP. dADP + Thioredoxin disulfide + H2O <=> Thioredoxin + ADP (R02017, EC 1.17.4.1). Catalysed by ribonucleoside-diphosphate reductase alpha chain: nrdE (MUK71_09805); ribonucleoside-diphosphate reductase beta chain: nrdF (MUK71_09800).
(2) dADP <=> dATP. ATP + dADP <=> ADP + dATP (R01137, EC 2.7.4.6). Catalysed by nucleoside-diphosphate kinase: ndk.
(3) New starting compound: GDP => dGDP. dGDP + Thioredoxin disulfide + H2O <=> GDP + Thioredoxin (R02019, EC 1.17.4.1). Catalysed by ribonucleoside-diphosphate reductase alpha chain: nrdE; ribonucleoside-diphosphate reductase beta chain: nrdF.
(4) dGDP <=> dGTP. ATP + dGDP <=> ADP + dGTP (R01857, EC 2.7.4.6). Catalysed by nucleoside-diphosphate kinase: ndk.
(5) New starting compound: CDP => dCDP. dCDP + Thioredoxin disulfide + H2O <=> Thioredoxin + CDP (R02024, EC 1.17.4.1). Catalysed by ribonucleoside-diphosphate reductase alpha chain: nrdE; ribonucleoside-diphosphate reductase beta chain: nrdF.
(6) dCDP => dCTP. ATP + dCDP <=> ADP + dCTP (R02326, EC 2.7.4.6). Catalysed by nucleoside-diphosphate kinase: ndk.
(7) New starting compound: UDP => dUDP. dUDP + Thioredoxin disulfide + H2O <=> Thioredoxin + UDP (R02018, EC 1.17.4.1). Catalysed by ribonucleoside-diphosphate reductase alpha chain: nrdE; ribonucleoside-diphosphate reductase beta chain: nrdF.
(8) dUDP => dUTP. ATP + dUDP <=> ADP + dUTP (R02331, EC 2.7.4.6). Catalysed by nucleoside-diphosphate kinase: ndk.

Purine degradation, xanthine => urea (module M00546, partly present)
(1) Xanthine => Urate. Xanthine + NAD+ + H2O <=> Urate + NADH + H+ (R02103, EC 1.17.1.4). Catalysed by xanthine dehydrogenase YagR molybdenum-binding subunit: MUK71_15625; xanthine dehydrogenase YagT iron-sulfur-binding subunit: MUK71_15615.
(2) Urate => 5-Hydroxyisourate. Urate + Oxygen + H2O <=> 5-Hydroxyisourate + Hydrogen peroxide (R02106, EC 1.7.3.3). Catalysed by urate oxidase: pucL (MUK71_14905).
(3) 5-Hydroxyisourate => 5-Hydroxy-2-oxo-4-ureido-2,5-dihydro-1H-imidazole-5-carboxylate. 5-Hydroxyisourate + H2O <=> 5-Hydroxy-2-oxo-4-ureido-2,5-dihydro-1H-imidazole-5-carboxylate (R06601, EC 3.5.2.17). Catalysed by 5-hydroxyisourate hydrolase: uraH (MUK71_14910).
(4) 5-Hydroxy-2-oxo-4-ureido-2,5-dihydro-1H-imidazole-5-carboxylate => (S)-Allantoin. 5-Hydroxy-2-oxo-4-ureido-2,5-dihydro-1H-imidazole-5-carboxylate <=> (S)-Allantoin + CO2 (R06604, EC 4.1.1.97). Catalysed by 2-oxo-4-hydroxy-4-carboxy-5-ureidoimidazoline decarboxylase: uraD (MUK71_14915).
(5) (S)-Allantoin <=> Allantoate. (S)-Allantoin + H2O <=> Allantoate (R02425, EC 3.5.2.5). Catalysed by allantoinase: allB (MUK71_14880).
(6) Allantoate <=> Urea. Reaction R02422.

Guanine ribonucleotide biosynthesis, IMP => GDP,GTP (module M00050, partly present)
(1) IMP => Xanthosine 5'-phosphate. IMP + NAD+ + H2O <=> Xanthosine 5'-phosphate + NADH + H+ (R01130, EC 1.1.1.205). Catalysed by IMP dehydrogenase: MUK71_12370, guaB (MUK71_12375).
(2) Xanthosine 5'-phosphate => GMP. Reaction R01230 or R01231.
(3) GMP <=> GDP. ATP + GMP <=> ADP + GDP (R00332, EC 2.7.4.8). Catalysed by guanylate kinase: gmk (MUK71_09285).
(4) GDP <=> GTP. ATP + GDP <=> ADP + GTP (R00330, EC 2.7.4.6). Catalysed by nucleoside-diphosphate kinase: ndk.

Further reactions
* Adenosine => Inosine. Adenosine + H2O <=> Inosine + Ammonia (R01560, EC 3.5.4.4). Catalysed by purine-nucleoside/S-methyl-5'-thioadenosine phosphorylase / adenosine deaminase: pgeF (MUK71_06660).
* Inosine <=> Hypoxanthine. Inosine + Orthophosphate <=> Hypoxanthine + alpha-D-Ribose 1-phosphate (R01863, EC 2.4.2.1). Catalysed by purine-nucleoside/S-methyl-5'-thioadenosine phosphorylase / adenosine deaminase: pgeF.
* Hypoxanthine => Xanthine. Hypoxanthine + NAD+ + H2O <=> Xanthine + NADH + H+ (R01768, EC 1.17.1.4). Catalysed by xanthine dehydrogenase YagR molybdenum-binding subunit: MUK71_15625; xanthine dehydrogenase YagT iron-sulfur-binding subunit: MUK71_15615.
* Guanosine <=> Guanine. Guanosine + Orthophosphate <=> Guanine + alpha-D-Ribose 1-phosphate (R02147, EC 2.4.2.1). Catalysed by purine-nucleoside/S-methyl-5'-thioadenosine phosphorylase / adenosine deaminase: pgeF.
* 1-(5'-Phosphoribosyl)-5-amino-4-imidazolecarboxamide <=> 5-Amino-4-imidazolecarboxyamide. 1-(5'-Phosphoribosyl)-5-amino-4-imidazolecarboxamide + Diphosphate <=> 5-Amino-4-imidazolecarboxyamide + 5-Phospho-alpha-D-ribose 1-diphosphate (R04378, EC 2.4.2.7). Catalysed by adenine phosphoribosyltransferase: MUK71_06310.
* Hypoxanthine => IMP. IMP + Diphosphate <=> Hypoxanthine + 5-Phospho-alpha-D-ribose 1-diphosphate (R01132, EC 2.4.2.8). Catalysed by hypoxanthine phosphoribosyltransferase: hpt (MUK71_00455).
* dAMP <=> dADP. ATP + dAMP <=> ADP + dADP (R01547, EC 2.7.4.3). Catalysed by adenylate kinase: MUK71_12620.
* AMP <=> Adenine. AMP + Diphosphate <=> Adenine + 5-Phospho-alpha-D-ribose 1-diphosphate (R00190, EC 2.4.2.7). Catalysed by adenine phosphoribosyltransferase: MUK71_06310.
* Inosine => Hypoxanthine. Inosine + H2O <=> Hypoxanthine + D-Ribose (R01770, EC 3.2.2.2). Catalysed by inosine/uridine nucleosidase: MUK71_02660.
* Adenosine <=> Adenine. Adenosine + Orthophosphate <=> Adenine + alpha-D-Ribose 1-phosphate (R01561, EC 2.4.2.1). Catalysed by purine-nucleoside/S-methyl-5'-thioadenosine phosphorylase / adenosine deaminase: pgeF.
* Xanthine => Xanthosine 5'-phosphate. Xanthosine 5'-phosphate + Diphosphate <=> Xanthine + 5-Phospho-alpha-D-ribose 1-diphosphate (R02142, EC 2.4.2.8). Catalysed by hypoxanthine phosphoribosyltransferase: hpt.
* (S)-Allantoin <=> (R)(-)-Allantoin (R03925, EC 5.1.99.3). Catalysed by allantoin racemase: MUK71_07795.
* Urea => HCO3- + Ammonia. Urea + 2 H2O <=> HCO3- + 2 Ammonia (R13420, EC 3.5.1.5). Catalysed by urease subunit alpha: ureC (MUK71_06885); urease subunit gamma: MUK71_04385, MUK71_06900.
* Guanine => GMP. GMP + Diphosphate <=> Guanine + 5-Phospho-alpha-D-ribose 1-diphosphate (R01229, EC 2.4.2.8). Catalysed by hypoxanthine phosphoribosyltransferase: hpt.
* dGTP => dGMP. dGTP + H2O <=> dGMP + Diphosphate (R01855, EC 3.6.1.-). Catalysed by XTP/dITP diphosphohydrolase: rdgB (MUK71_10985).
* dGMP <=> dGDP. ATP + dGMP <=> ADP + dGDP (R02090, EC 2.7.4.8). Catalysed by guanylate kinase: gmk.
* N6-Succino-2-amino-2'-deoxyadenylate => dZMP. N6-Succino-2-amino-2'-deoxyadenylate <=> dZMP + Fumarate (R12851, EC 4.3.2.2). Catalysed by adenylosuccinate lyase: purB.
* dZMP => dZDP. dZMP + ATP <=> dZDP + ADP (R12852, EC 2.7.4.8). Catalysed by guanylate kinase: gmk.
* dZDP => dZTP. dZDP + ATP <=> dZTP + ADP (R12853, EC 2.7.4.6). Catalysed by nucleoside-diphosphate kinase: ndk.
* IDP <=> ITP. ATP + IDP <=> ADP + ITP (R00722, EC 2.7.4.6). Catalysed by nucleoside-diphosphate kinase: ndk.
* ITP => IMP. ITP + H2O <=> IMP + Diphosphate (R00720, EC 3.6.1.66). Catalysed by XTP/dITP diphosphohydrolase: rdgB.
* alpha-D-Ribose 1-phosphate <=> D-Ribose 5-phosphate (R01057, EC 5.4.2.2). Catalysed by phosphoglucomutase: pgm (MUK71_00355).
* XTP => Xanthosine 5'-phosphate. XTP + H2O <=> Xanthosine 5'-phosphate + Diphosphate (R02720, EC 3.6.1.66). Catalysed by XTP/dITP diphosphohydrolase: rdgB.
* dIDP <=> dITP. ATP + dIDP <=> ADP + dITP (R03530, EC 2.7.4.6). Catalysed by nucleoside-diphosphate kinase: ndk.
* dITP => 2'-Deoxyinosine 5'-phosphate. dITP + H2O <=> 2'-Deoxyinosine 5'-phosphate + Diphosphate (R03531, EC 3.6.1.66). Catalysed by XTP/dITP diphosphohydrolase: rdgB.

Modules complete in this genome
* De novo purine biosynthesis, PRPP + glutamine => IMP (M00048)
* Adenine ribonucleotide biosynthesis, IMP => ADP,ATP (M00049)
* Deoxyribonucleotide biosynthesis, ADP/GDP/CDP/UDP => dATP/dGTP/dCTP/dUTP (M00053)
